One carbon pool by folate - Thiorhodovibrio litoralis
KEGG pathway tlr00670
Organism: Thiorhodovibrio litoralis (Prokaryotes > Bacteria > other Gammaproteobacteria > Thiorhodovibrio)
Derived from the reference map by orthology, which does not show that the pathway is active here.
Class: Metabolism > Metabolism of cofactors and vitamins

C1-unit interconversion, prokaryotes (module M00140, partly present):
Step 1: Tetrahydrofolate <=> 5,10-Methylenetetrahydrofolate. 5,10-Methylenetetrahydrofolate + Glycine + H2O <=> Tetrahydrofolate + L-Serine (R00945, EC 2.1.2.1). Catalysed by glycine hydroxymethyltransferase: glyA2 (Thiosp_02576).
Step 2: 5,10-Methylenetetrahydrofolate <=> 5,10-Methenyltetrahydrofolate. 5,10-Methylenetetrahydrofolate + NADP+ <=> 5,10-Methenyltetrahydrofolate + NADPH (R01220, EC 1.5.1.5). Catalysed by methylenetetrahydrofolate dehydrogenase (NADP+) / methenyltetrahydrofolate cyclohydrolase: folD (Thiosp_02352).
Step 3: 5,10-Methenyltetrahydrofolate <=> 10-Formyltetrahydrofolate. 5,10-Methenyltetrahydrofolate + H2O <=> 10-Formyltetrahydrofolate + H+ (R01655, EC 3.5.4.9). Catalysed by methylenetetrahydrofolate dehydrogenase (NADP+) / methenyltetrahydrofolate cyclohydrolase: folD.
Step 4: 10-Formyltetrahydrofolate <=> Tetrahydrofolate. Reaction R00943. No gene is listed for this step.

Further reactions:
- 5-Methyltetrahydrofolate <=> Tetrahydrofolate. 5-Methyltetrahydrofolate + L-Homocysteine <=> Tetrahydrofolate + L-Methionine (R00946, EC 2.1.1.13). Catalysed by 5-methyltetrahydrofolate--homocysteine methyltransferase: metH (Thiosp_00638).
- Tetrahydrofolate <=> 5,10-Methylenetetrahydrofolate. [Protein]-S8-aminomethyldihydrolipoyllysine + Tetrahydrofolate <=> Dihydrolipoylprotein + 5,10-Methylenetetrahydrofolate + Ammonia (R04125, EC 2.1.2.10). Catalysed by glycine cleavage system T protein (aminomethyltransferase): gcvT (Thiosp_02801).
- 5,10-Methylenetetrahydrofolate <=> Dihydrofolate. dUMP + 5,10-Methylenetetrahydrofolate <=> Dihydrofolate + dTMP (R02101, EC 2.1.1.45). Catalysed by thymidylate synthase: thyA (Thiosp_01397).
- Dihydrofolate <=> Tetrahydrofolate. Tetrahydrofolate + NAD+ <=> Dihydrofolate + NADH + H+ (R00936, EC 1.5.1.3). Catalysed by dihydrofolate reductase: dhfrIII (Thiosp_02799).
- Dihydrofolate <=> Tetrahydrofolate. Tetrahydrofolate + NADP+ <=> Dihydrofolate + NADPH + H+ (R00939, EC 1.5.1.3). Catalysed by dihydrofolate reductase: dhfrIII.
- 5,10-Methylenetetrahydrofolate => 5-Methyltetrahydrofolate. 5-Methyltetrahydrofolate + NAD+ <=> 5,10-Methylenetetrahydrofolate + NADH + H+ (R07168, EC 1.5.1.54). Catalysed by methylenetetrahydrofolate reductase (NADH): metF (Thiosp_00923).
- 5,10-Methenyltetrahydrofolate => Folinic acid. Folinic acid <=> 5,10-Methenyltetrahydrofolate + H2O (R02300, EC 2.1.2.10). Catalysed by glycine cleavage system T protein (aminomethyltransferase): gcvT.
- Folinic acid => 5,10-Methenyltetrahydrofolate. ATP + Folinic acid + H+ <=> ADP + Orthophosphate + 5,10-Methenyltetrahydrofolate (R02301, EC 6.3.3.2). Catalysed by 5-formyltetrahydrofolate cyclo-ligase: Thiosp_02835.
- 5,10-Methenyltetrahydrofolate => Tetrahydrofolate. 5'-Phosphoribosylglycinamide + 5,10-Methenyltetrahydrofolate + H2O <=> 5'-Phosphoribosyl-N-formylglycinamide + Tetrahydrofolate (R04326, EC 2.1.2.2). Catalysed by phosphoribosylglycinamide formyltransferase 1: purN (Thiosp_01390).
- 10-Formyltetrahydrofolate => Tetrahydrofolate. 10-Formyltetrahydrofolate + H2O <=> Formate + Tetrahydrofolate (R00944, EC 3.5.1.10). Catalysed by formyltetrahydrofolate deformylase: purU (Thiosp_02222).
- 10-Formyltetrahydrofolate => Tetrahydrofolate. L-Methionyl-tRNA + 10-Formyltetrahydrofolate <=> Tetrahydrofolate + N-Formylmethionyl-tRNA (R03940, EC 2.1.2.9). Catalysed by methionyl-tRNA formyltransferase: fmt (Thiosp_03609).
- 10-Formyltetrahydrofolate <=> Tetrahydrofolate. 10-Formyltetrahydrofolate + 5'-Phosphoribosylglycinamide <=> Tetrahydrofolate + 5'-Phosphoribosyl-N-formylglycinamide (R04325, EC 2.1.2.2). Catalysed by phosphoribosylglycinamide formyltransferase 1: purN.
- 10-Formyltetrahydrofolate <=> Tetrahydrofolate. 10-Formyltetrahydrofolate + 1-(5'-Phosphoribosyl)-5-amino-4-imidazolecarboxamide <=> Tetrahydrofolate + 1-(5'-Phosphoribosyl)-5-formamido-4-imidazolecarboxamide (R04560, EC 2.1.2.3). Catalysed by phosphoribosylaminoimidazolecarboxamide formyltransferase / IMP cyclohydrolase: purH (Thiosp_01168).
- Folate => Tetrahydrofolate. Tetrahydrofolate + 2 NAD+ <=> Folate + 2 NADH + 2 H+ (R00937, EC 1.5.1.3). Catalysed by dihydrofolate reductase: dhfrIII.
- Folate => Tetrahydrofolate. Tetrahydrofolate + 2 NADP+ <=> Folate + 2 NADPH + 2 H+ (R00940, EC 1.5.1.3). Catalysed by dihydrofolate reductase: dhfrIII.
- Folate <=> Dihydrofolate. Dihydrofolate + NAD+ <=> Folate + NADH + H+ (R02235, EC 1.5.1.3). Catalysed by dihydrofolate reductase: dhfrIII.
- Folate <=> Dihydrofolate. Dihydrofolate + NADP+ <=> Folate + NADPH + H+ (R02236, EC 1.5.1.3). Catalysed by dihydrofolate reductase: dhfrIII.

Modules complete in this genome:
- Tetrahydrofolate biosynthesis, GTP => THF (M00126)
- Glycine cleavage system (M00621)
